Nitrate reduction (assimilation) in Grimontia sedimenti

Class: Nitrogen metabolism. Proteins placed by automatic annotation (unreviewed entries).

Other members. Genes: nirB (G5S52_05190, A0A6M1RAC1)
